Pathway: Integrated stress response (ISR) signaling pathway - Amycolatopsis cynarae
KEGG pathway acyn04156
Organism: Amycolatopsis cynarae (Prokaryotes > Bacteria > Actinomycetota > Amycolatopsis)
The steps and any description are KEGG's general ones. This genome's genes are matched to them by orthology.
Only part of this genome's gene assignments is listed here.
Class: Cellular Processes > Cell growth and death

## Genes
  dnaK (ORV05_34030): molecular chaperone DnaK [K04043]
  groL (ORV05_00045): chaperonin GroEL [K04077; EC 5.6.1.7]
  groL (ORV05_10010): chaperonin GroEL [K04077; EC 5.6.1.7]
  groL (ORV05_29900): chaperonin GroEL [K04077; EC 5.6.1.7]
